Protein glycosylation in Naumannella halotolerans

Class: Protein modification. Proteins placed by automatic annotation (unreviewed entries).

Other members. Genes: CLV29_0087 (A0A4R7J819)
